Organism: Glycine max
Source: MapMan bin assignment (PLAZA 5.0)

Genes assigned to this bin (4):
Glyma.03G245400, LOC100800250, LOC100810018, LOC102666875

MapMan bin: Photosynthesis > photophosphorylation > photosystem II > photosynthetic acclimation > non-photochemical quenching (NPQ) > qE/qZ-type quenching > regulatory protein (FLAP1)
Identifier: 1.1.1.5.3.1.4
Parent bin: Photosynthesis > photophosphorylation > photosystem II > photosynthetic acclimation > non-photochemical quenching (NPQ) > qE/qZ-type quenching
